Pathway: beta-Lactam resistance - Anaplasma centrale
KEGG pathway acn01501
Organism: Anaplasma centrale (Prokaryotes > Bacteria > Alphaproteobacteria > Anaplasma)
Genes are placed on KEGG's reference pathway by orthology. The organism may not use every step.
Class: Human Diseases > Drug resistance: antimicrobial

The beta-lactam antibiotics are the most widely used group of antibiotics, which exert their effect by interfering with the structural crosslinking of peptidoglycans in bacterial cell walls. Over the past decades, a rapid increase in the number of beta-lactam-resistant clinical isolates is observed. Bacterial resistance to beta-lactam antibiotics can be achieved by any of the following strategies: producing inactivating enzymes called beta-lactamases, altering the beta-lactam targets of penicillin-binding proteins (PBPs), reducing transport of beta-lactams into the periplasmic space via changes in porins, and using the mechanisms for exclusion of beta-lactams by way of efflux pumps. Resistance may result from intrinsic properties of organisms, through gene mutations, and through plasmid- and transposon-specified genes.

Interactions and regulation (reference wiring, genes placed by orthology)
  Key: -> activation, -| inhibition, => induced expression, =| repressed expression, --- binding, -+- dissociation, ..> indirect effect, -/- lost interaction, ... state change.
  beta-Lactam antibiotics -| ACIS_00201 [mrdA]; pbpA; tolC

Genes
  tolC (ACIS_00327): outer membrane protein TolC [K12340]
  ACIS_00201: putative cell division protein FtsI/penicillin-binding protein 2 [K05515; EC 3.4.16.4]
  pbpA (ACIS_00879): penicillin-binding protein [K03587; EC 3.4.16.4]
